MapMan bin: Protein biosynthesis > organelle machinery > mitochondrial ribosome > small ribosomal subunit proteome > component mtRPS18
Species: Spirodela polyrhiza
Database: MapMan bin assignment (PLAZA 5.0)
Identifier: 17.7.1.2.16
Parent bin: Protein biosynthesis > organelle machinery > mitochondrial ribosome > small ribosomal subunit proteome

Genes assigned to this bin (1):
- Spipo8G0066700
